Organism: Mus musculus (translated from human by orthology)
Modification: phosphorylation
Evidence: text mining, prediction, high-throughput screens or automatic expansion of pathway diagrams; not curated as such by hand; the effect may be indirect

Proteins and sites reported downstream:
Dab1: Ser491 [RLIMS-P; PMID 23506116]; Ser524 [RLIMS-P; PMID 23506116]
Dbn1: Ser142 [Sparser; PMID 23979715, 25945928, 27068241]
Dpysl2: Ser522 [Sparser; PMID 27609071, 29758318, 31680630, 33478555, 34773219]
Ezr: Thr235 [Sparser; PMID 16510591, 32098334]
Hdac1: Ser421 [Sparser; PMID 32683534]
Hmgb1: Ser181 [Sparser; PMID 23153957]
Lmtk2: Ser1418 [RLIMS-P; PMID 22220831]
Nr3c1: Ser229 [Sparser]
Pebp1: Thr42 [Sparser; PMID 30311561]
Pparg: Ser273 [RLIMS-P, Sparser; PMID 20651677, 23371897, 23562662, 25083916, 27352979, 27483259, 28611668, 29311579, 30248999, 31581474, 32024237, 32249683]
Ppp1r1b: Thr75 [Sparser; PMID 11050161, 12956723, 20156529, 22952905, 26488498, 26979514, 28881851]
Septin5: Ser327 [RLIMS-P; PMID 18385322]
Wasf1: Ser310 [Sparser; PMID 20403076, 26634693]; Ser397 [Sparser; PMID 20403076, 26634693]; Ser441 [Sparser; PMID 20403076, 26634693]

Upstream protein: Cdk5r1
Protein name: Cyclin-dependent kinase 5 activator 1